MapMan bin: Protein homeostasis > ubiquitin-proteasome system > N-degron pathways > Pro/N-degron pathway > GID ubiquitination complex
Species: Quercus lobata
Database: MapMan bin assignment (PLAZA 5.0)
Identifier: 19.2.1.3.1
Parent bin: Protein homeostasis > ubiquitin-proteasome system > N-degron pathways > Pro/N-degron pathway
Child terms with annotated genes: Protein homeostasis > ubiquitin-proteasome system > N-degron pathways > Pro/N-degron pathway > GID ubiquitination complex > component RanBPM/GID1 (1); Protein homeostasis > ubiquitin-proteasome system > N-degron pathways > Pro/N-degron pathway > GID ubiquitination complex > ubiquitin ligase component GID2 (2); Protein homeostasis > ubiquitin-proteasome system > N-degron pathways > Pro/N-degron pathway > GID ubiquitination complex > ubiquitin-conjugating component GID3 (3); Protein homeostasis > ubiquitin-proteasome system > N-degron pathways > Pro/N-degron pathway > GID ubiquitination complex > N-recognin component GID4/GID10 (2); Protein homeostasis > ubiquitin-proteasome system > N-degron pathways > Pro/N-degron pathway > GID ubiquitination complex > component GID5 (1); Protein homeostasis > ubiquitin-proteasome system > N-degron pathways > Pro/N-degron pathway > GID ubiquitination complex > deubiquitinase component (GID6/UBP14) (1); Protein homeostasis > ubiquitin-proteasome system > N-degron pathways > Pro/N-degron pathway > GID ubiquitination complex > component GID7 (3); Protein homeostasis > ubiquitin-proteasome system > N-degron pathways > Pro/N-degron pathway > GID ubiquitination complex > component GID9 (1)

Protein homeostasis > ubiquitin-proteasome system > N-degron pathways > Pro/N-degron pathway > GID ubiquitination complex > component RanBPM/GID1 (1):
LOC115975096

Protein homeostasis > ubiquitin-proteasome system > N-degron pathways > Pro/N-degron pathway > GID ubiquitination complex > ubiquitin ligase component GID2 (2):
- LOC115968320 (protein RMD5 homolog)
- LOC115995233 (protein RMD5 homolog)

Protein homeostasis > ubiquitin-proteasome system > N-degron pathways > Pro/N-degron pathway > GID ubiquitination complex > ubiquitin-conjugating component GID3 (3):
- LOC115965590 (ubiquitin-conjugating enzyme E2-23 kDa-like)
- QL04p053992
- QL12p032511

Protein homeostasis > ubiquitin-proteasome system > N-degron pathways > Pro/N-degron pathway > GID ubiquitination complex > N-recognin component GID4/GID10 (2):
QL07p030104, QL07p030908

Protein homeostasis > ubiquitin-proteasome system > N-degron pathways > Pro/N-degron pathway > GID ubiquitination complex > component GID5 (1):
- QL01p004694

Protein homeostasis > ubiquitin-proteasome system > N-degron pathways > Pro/N-degron pathway > GID ubiquitination complex > deubiquitinase component (GID6/UBP14) (1):
- QL08p017220

Protein homeostasis > ubiquitin-proteasome system > N-degron pathways > Pro/N-degron pathway > GID ubiquitination complex > component GID7 (3):
- QL08p045507
- LOC115960485 (transducin family protein / WD-40 repeat family protein)
- QL01p000253

Protein homeostasis > ubiquitin-proteasome system > N-degron pathways > Pro/N-degron pathway > GID ubiquitination complex > component GID9 (1):
QL08p057473
